A KEGG organism pathway
Organism: Clinocottus analis (woolly sculpin) (Eukaryotes > Animals > Fishes > other Teleostei)
Projected from a reference pathway through KEGG orthologs, so not all of it need apply to this organism.

[Interactions and regulation (reference wiring, genes placed by orthology)]
  prdx4 inhibits xiap.
  xiap inhibits casp17/casp7 and traf4a.
  casp17/casp7 inhibits btf3 group (btf3, btf3l4, 137779127 [EGD1], 137781003 [EGD1]), lmnb1/lmnb2, eif5 and parp1.
  traf4a activates map3k5/si:ch211-1i11.3.
  map3k5/si:ch211-1i11.3 indirectly activates mapk8a group (mapk8a, mapk10, mapk8b, mapk9, 137799381 [JNK]).
  mapk8a group activates june/jun/137781511 [JUN] by phosphorylation.
  june/jun/137781511 [JUN] induces expression of dusp10.
  dusp10 inhibits mapk8a group.
  eif2ak3 activates atf4b/atf4a/137790078 [ATF4].
  atf4b/atf4a/137790078 [ATF4] inhibits and represses expression of xiap.
  137787614 [HTRA2] inhibits xiap.
  casp8 group (casp8, casp20, casp10, 137782022 [CASP8]) activates casp17/casp7.
  egfra/137788486 [EGFR] activates kras/zgc:55558.
  kras/zgc:55558 activates braf.
  braf activates mapk1/mapk3.
  The complex of sav1 + lats2/lats1 inhibits and represses expression of xiap.
  atm activates tp63.
  atr activates tp63.
  traf6 activates the complex of tab2 + map3k7/137798596 [MAP3K7].
  map3k7/137798596 [MAP3K7] activates map2k7 by phosphorylation.
  map2k7 activates mapk8a group by phosphorylation.

[Genes]
  137779127: nascent polypeptide-associated complex subunit beta [K01527]
  137781003: nascent polypeptide-associated complex subunit beta [K01527]
  btf3 (137783747): nascent polypeptide-associated complex subunit beta [K01527]
  btf3l4 (137794529): nascent polypeptide-associated complex subunit beta [K01527]
  apaf1 (137791861): apoptotic protease-activating factor [K02084]
  137781136: Bcl-2-related ovarian killer protein [K02561]
  boka (137795651): Bcl-2-related ovarian killer protein [K02561]
  traf6 (137785725): TNF receptor-associated factor 6 [K03175; EC 2.3.2.27]
  eif5 (137802243): translation initiation factor 5 [K03262]
  prdx4 (137802227): peroxiredoxin 2/4 [K03386; EC 1.11.1.24]
  137788486: epidermal growth factor receptor [K04361; EC 2.7.10.1]
  egfra (137805300): epidermal growth factor receptor [K04361; EC 2.7.10.1]
  braf (137791277): B-Raf proto-oncogene serine/threonine-protein kinase [K04365; EC 2.7.11.1]
  mapk1 (137779062): mitogen-activated protein kinase 1/3 [K04371; EC 2.7.11.24]
  mapk3 (137787155): mitogen-activated protein kinase 1/3 [K04371; EC 2.7.11.24]
  atf4b (137787189): cyclic AMP-dependent transcription factor ATF-4 [K04374]
  137790078: cyclic AMP-dependent transcription factor ATF-4 [K04374]
  atf4a (137802058): cyclic AMP-dependent transcription factor ATF-4 [K04374]
  casp17 (137783821): caspase 7 [K04397; EC 3.4.22.60]
  casp7 (137789464): caspase 7 [K04397; EC 3.4.22.60]
  casp8 (137781092): caspase 8 [K04398; EC 3.4.22.61]
  137782022: caspase 8 [K04398; EC 3.4.22.61]
  casp20 (137782145): caspase 8 [K04398; EC 3.4.22.61]
  casp10 (137783304): caspase 8 [K04398; EC 3.4.22.61]
  tab2 (137785776): TAK1-binding protein 2 [K04404]
  si:ch211-1i11.3 (137781043): mitogen-activated protein kinase kinase kinase 5 [K04426; EC 2.7.11.25]
  map3k5 (137785625): mitogen-activated protein kinase kinase kinase 5 [K04426; EC 2.7.11.25]
  map3k7 (137785414): mitogen-activated protein kinase kinase kinase 7 [K04427; EC 2.7.11.25]
  137798596: mitogen-activated protein kinase kinase kinase 7 [K04427; EC 2.7.11.25]
  map2k7 (137795098): mitogen-activated protein kinase kinase 7 [K04431; EC 2.7.12.2]
  mapk8a (137779550): mitogen-activated protein kinase 8/9/10 (c-Jun N-terminal kinase) [K04440; EC 2.7.11.24]
  mapk10 (137783590): mitogen-activated protein kinase 8/9/10 (c-Jun N-terminal kinase) [K04440; EC 2.7.11.24]
  mapk8b (137790018): mitogen-activated protein kinase 8/9/10 (c-Jun N-terminal kinase) [K04440; EC 2.7.11.24]
  mapk9 (137791290): mitogen-activated protein kinase 8/9/10 (c-Jun N-terminal kinase) [K04440; EC 2.7.11.24]
  137799381: mitogen-activated protein kinase 8/9/10 (c-Jun N-terminal kinase) [K04440; EC 2.7.11.24]
  137781511: transcription factor AP-1 [K04448]
  june (137783937): transcription factor AP-1 [K04448]
  jun (137795436): transcription factor AP-1 [K04448]
  xiap (137791354): E3 ubiquitin-protein ligase XIAP [K04725; EC 2.3.2.27]
  aifm1 (137802493): apoptosis-inducing factor 1 [K04727; EC 1.-.-.-]
  atm (137790772): serine-protein kinase ATM [K04728; EC 2.7.11.1]
  137796563: translocator protein [K05770]
  tspo (137796865): translocator protein [K05770]
  mfn2 (137800485): mitofusin 2 [K06030; EC 3.6.5.-]
  atr (137787419): serine/threonine-protein kinase ATR [K06640; EC 2.7.11.1]
  lmnb1 (137783883): lamin-B1 [K07611]
  lmnb2 (137795640): lamin-B2 [K07611]
  zgc:55558 (137786590): GTPase KRas [K07827]
  kras (137803715): GTPase KRas [K07827]
  rhot1a (137786478): mitochondrial Rho GTPase 1 [K07870; EC 3.6.5.-]
  137799621: mitochondrial Rho GTPase 1 [K07870; EC 3.6.5.-]
  137787614: HtrA serine peptidase 2 [K08669; EC 3.4.21.108]
  137784819: cytochrome c-a [K08738]
  lats2 (137782533): serine/threonine-protein kinase LATS1/2 [K08791; EC 2.7.11.1]
  lats1 (137785892): serine/threonine-protein kinase LATS1/2 [K08791; EC 2.7.11.1]
  eif2ak3 (137787754): eukaryotic translation initiation factor 2-alpha kinase 3 [K08860; EC 2.7.11.1]
  traf4a (137791124): TNF receptor-associated factor 4 [K09848]
  tp63 (137795478): tumor protein p63 [K10149]
  birc6 (137780026): baculoviral IAP repeat-containing protein 6 (apollon) [K10586; EC 2.3.2.23]
  sav1 (137787660): scaffold protein salvador [K16686]
  137791455: dynamin 1-like protein [K17065; EC 3.6.5.5]
  dnm1l (137804612): dynamin 1-like protein [K17065; EC 3.6.5.5]
  si:dkey-32e23.4 (137805265): dynamin 1-like protein [K17065; EC 3.6.5.5]
  dusp10 (137785877): dual specificity protein phosphatase 10 [K20216; EC 3.1.3.16, 3.1.3.48]
  parp1 (137786041): poly [ADP-ribose] polymerase 1 [K24070; EC 2.4.2.30]

The pathway described above: Apoptosis - fly - Clinocottus analis (woolly sculpin)
KEGG pathway cana04214
Class: Cellular Processes > Cell growth and death

Apoptosis, or programmed cell death, is a critical factor in homeostasis in all multicellular organisms, playing a crucial role in removing excess unwanted cells without stimulation of an immune response. Caspases are the central components of the apoptotic response. In Drosophila, Dark promotes activation of the initiator caspase Dronc. Drosophila inhibitor of apoptosis protein 1 (DIAP1) inhibits Dronc and the effector caspases Drice and Dcp-1. RHG family proteins such as Rpr, Hid, Grim, Sickle, and Jafrac-2 promote cell death, in part by disrupting DIAP1's ability to inhibit caspase activity. Proapoptotic proteins such as caspases and RHG proteins are regulated through multiple pathways. The Drosophila steroid hormone ecdysone mediates cell death by controling the up-regulation of a number of proapoptotic genes. Cytotoxic stress such as DNA damage can activate P53, which in turn induces the expression of RHG genes. Eiger can initiate cell death through an IAP-sensitive cell death pathway via JNK signaling. Hid, a member of the RHG family, is negatively regulated by the epidermal growth factor (EGF) receptor-dependent survival signaling and positively regulated by the tumor suppressors Hippo, Salvador, and Warts.
